Stachyose biosynthesis

Organism: Aegilops tauschii
Source: Plant Reactome R-ATA-1119417; GO: stachyose biosynthetic process (GO:0033532)

Inferred computationally, by protein orthology, from the curated rice pathway; names of forms and residue numbers follow that pathway's proteins.

Parent pathway: Carbohydrate metabolism

Steps:

(1) stachyose synthase
galactinol + raffinose → myo-inositol + stachyose
Location: cytosol
Catalysed by: LOC109739458, hydrolase activity, hydrolyzing O-glycosyl compounds (EC 3.2.1)
Where:
  galactinol = alpha-D-galactosyl-(1->3)-1D-myo-inositol

Genes (1): LOC109739458